Tetrahydrofolate interconversion in Bradyrhizobium nanningense

Class: One-carbon metabolism. Proteins placed by automatic annotation (unreviewed entries).

Member: glycine hydroxymethyltransferase (EC 2.1.2.1); D-alanine 2-hydroxymethyltransferase (EC 2.1.2.7). Genes: glyA (XH99_25320, A0A4Q0RYK5)
  (6R)-5,10-methylene-5,6,7,8-tetrahydrofolate + glycine + H2O = (6S)-5,6,7,8-tetrahydrofolate + L-serine [RHEA:15481]
  (6R)-5,10-methylene-5,6,7,8-tetrahydrofolate + D-alanine + H2O = 2-methylserine + (6S)-5,6,7,8-tetrahydrofolate [RHEA:10064]
Member: methylenetetrahydrofolate reductase (NADH) (EC 1.5.1.54); methylenetetrahydrofolate reductase [NAD(P)H] (EC 1.5.1.20). Genes: XH99_33570 (A0A4Q0RV75)
  (6S)-5-methyl-5,6,7,8-tetrahydrofolate + NAD(+) = (6R)-5,10-methylene-5,6,7,8-tetrahydrofolate + NADH + H(+) [RHEA:19821]
Member: methylenetetrahydrofolate dehydrogenase (NADP(+)) (EC 1.5.1.5); methenyltetrahydrofolate cyclohydrolase (EC 3.5.4.9). Genes: folD (XH99_27310, A0A4Q0RXV6)
  (6R)-5,10-methylene-5,6,7,8-tetrahydrofolate + NADP(+) = (6R)-5,10-methenyltetrahydrofolate + NADPH [RHEA:22812]
  (6R)-5,10-methenyltetrahydrofolate + H2O = (6R)-10-formyltetrahydrofolate + H(+) [RHEA:23700]
